Pathway: Methane metabolism - Campylobacter showae
KEGG pathway csho00680
Organism: Campylobacter showae (Prokaryotes > Bacteria > Campylobacterota > Campylobacter)
The steps and any description are KEGG's general ones. This genome's genes are matched to them by orthology.
Class: Metabolism > Energy metabolism

## Serine biosynthesis, glycerate-3P => serine (module M00020, complete in this genome)
1. 3-Phospho-D-glycerate => 3-Phosphonooxypyruvate. 3-Phospho-D-glycerate + NAD+ <=> 3-Phosphonooxypyruvate + NADH + H+ (R01513, EC 1.1.1.95). Catalysed by D-3-phosphoglycerate dehydrogenase / 2-oxoglutarate reductase: serA (CSHOW_0586).
2. 3-Phosphonooxypyruvate => O-Phospho-L-serine. O-Phospho-L-serine + 2-Oxoglutarate <=> 3-Phosphonooxypyruvate + L-Glutamate (R04173, EC 2.6.1.52). Catalysed by phosphoserine aminotransferase: serC (CSHOW_0284).
3. O-Phospho-L-serine => L-Serine. O-Phospho-L-serine + H2O <=> L-Serine + Orthophosphate (R00582, EC 3.1.3.3). Catalysed by phosphoserine phosphatase: serB (CSHOW_0259).

## Formaldehyde assimilation, xylulose monophosphate pathway (module M00344, partly present)
1. Formaldehyde => Glycerone. Reaction R01440. No gene is listed for this step.
2. Glycerone => Glycerone phosphate. Reaction R01011. No gene is listed for this step.
3. Glycerone phosphate <=> D-Fructose 1,6-bisphosphate. D-Fructose 1,6-bisphosphate <=> Glycerone phosphate + D-Glyceraldehyde 3-phosphate (R01068, EC 4.1.2.13). Catalysed by fructose-bisphosphate aldolase, class II: fbaA (CSHOW_1215).
4. D-Fructose 1,6-bisphosphate => D-Fructose 6-phosphate. D-Fructose 1,6-bisphosphate + H2O <=> D-Fructose 6-phosphate + Orthophosphate (R00762, EC 3.1.3.11). Catalysed by fructose-1,6-bisphosphatase I: fbp (CSHOW_0654).

## Further reactions
  Glycine => L-Serine. 5,10-Methylenetetrahydrofolate + Glycine + H2O <=> Tetrahydrofolate + L-Serine (R00945, EC 2.1.2.1). Catalysed by glycine hydroxymethyltransferase: glyA (CSHOW_0534).
  2-Phospho-D-glycerate <=> Phosphoenolpyruvate. 2-Phospho-D-glycerate <=> Phosphoenolpyruvate + H2O (R00658, EC 4.2.1.11). Catalysed by enolase 1/2/3: eno (CSHOW_1877).
  Oxaloacetate => (S)-Malate. (S)-Malate + NAD+ <=> Oxaloacetate + NADH + H+ (R00342, EC 1.1.1.37). Catalysed by malate dehydrogenase: mdh (CSHOW_0942).
  Coenzyme M 7-mercaptoheptanoylthreonine-phosphate heterodisulfide => Coenzyme B + Coenzyme M. Coenzyme B + Coenzyme M + 2 Reduced ferredoxin + 2 CO2 + 2 H+ <=> Coenzyme M 7-mercaptoheptanoylthreonine-phosphate heterodisulfide + 2 Oxidized ferredoxin + 2 Formate (R11944, EC 1.8.98.6). Catalysed by formate dehydrogenase (coenzyme F420) alpha subunit: fdhH (CSHOW_0456).
  Acetate <=> Acetyl phosphate. ATP + Acetate <=> ADP + Acetyl phosphate (R00315, EC 2.7.2.1). Catalysed by acetate kinase: ackA (CSHOW_0998).
  Acetyl phosphate <=> Acetyl-CoA. Acetyl-CoA + Orthophosphate <=> CoA + Acetyl phosphate (R00230, EC 2.3.1.8). Catalysed by phosphate acetyltransferase: pta (CSHOW_0999).
  (2R)-3-Sulfolactate => 3-Sulfopyruvate. (2R)-3-Sulfolactate + NAD+ <=> 3-Sulfopyruvate + NADH + H+ (R07136, EC 1.1.1.37). Catalysed by malate dehydrogenase: mdh.
  L-Serine => 5,10-Methylenetetrahydromethanopterin. L-Serine + 5,6,7,8-Tetrahydromethanopterin <=> 5,10-Methylenetetrahydromethanopterin + Glycine + H2O (R09099, EC 2.1.2.1). Catalysed by glycine hydroxymethyltransferase: glyA.
  2-Phospho-D-glycerate <=> 3-Phospho-D-glycerate (R01518, EC 5.4.2.12). Catalysed by 2,3-bisphosphoglycerate-independent phosphoglycerate mutase: pgm (CSHOW_1645).
  Formate => CO2. Formate + NAD+ <=> H+ + CO2 + NADH (R00519, EC 1.17.1.9). Catalysed by formate dehydrogenase major subunit: fdhF (CSHOW_1801), fdhA (CSHOW_0454); formate dehydrogenase iron-sulfur subunit: fdhG (CSHOW_1800), fdhB (CSHOW_0455); formate dehydrogenase subunit gamma: fdhC (CSHOW_1764).
  Formate => CO2. Formate + Coenzyme F420 <=> CO2 + Reduced coenzyme F420 (R10797, EC 1.17.98.3). Catalysed by formate dehydrogenase (coenzyme F420) alpha subunit: fdhH.
  Trimethylamine N-oxide => Trimethylamine. Trimethylamine + 2 Ferricytochrome c + H2O <=> Trimethylamine N-oxide + 2 Ferrocytochrome c + 2 H+ (R02560, EC 1.7.2.3). Catalysed by trimethylamine-N-oxide reductase (cytochrome c): CSHOW_1710, CSHOW_0197, CSHOW_0327, CSHOW_1070, CSHOW_1264.

## Modules complete in this genome
  Serine biosynthesis, glycerate-3P => serine (M00020)
